Organism: Paludibacterium purpuratum. Proteins placed by automatic annotation (unreviewed entries).

Other members. Genes: DFP86_104265 (A0A4R7BA81)

Pathway: UDP-alpha-D-xylose biosynthesis (nucleotide-sugar biosynthesis) in Paludibacterium purpuratum.
